One subsystem of phaeogem Laminaria digitata MALE, a genome-scale metabolic model of Laminaria digitata: 6 reactions and 45 genes.

reaction | equation | compartment | EC | gene rule | PMID
Glutamate--tRNA ligase | a tRNAglu + L-glutamate + ATP => an L-glutamyl-[tRNAGlu] + diphosphate + AMP | cytosol | - | (L_digitata_M_contig61075_2_1 and L_digitata_M_contig16123_1_1) or (L_digitata_M_contig3747_2_1 and L_digitata_M_contig55891_2_1 and L_digitata_M_contig21288_1_1 and L_digitata_M_contig63992_1_1) or (L_digitata_M_contig3645_2_1 and L_digitata_M_contig3645_4_1) or (L_digitata_M_contig13047_2_1) or (L_digitata_M_contig29934_3_1 and L_digitata_M_contig24409_4_1) or (L_digitata_M_contig61075_2_1) or (L_digitata_M_contig21288_1_1) or (L_digitata_M_contig26984_3_1 and L_digitata_M_contig26984_1_1 and L_digitata_M_contig118870_1_1 and L_digitata_M_contig92375_1_1 and L_digitata_M_contig81420_1_1) or (L_digitata_M_contig53476_1_1) or (L_digitata_M_contig24409_4_1) or (L_digitata_M_contig26984_3_1) or (L_digitata_M_contig146805_1_1 and L_digitata_M_contig154999_1_1) or (L_digitata_M_contig16123_1_1) or (L_digitata_M_contig3747_2_1 and L_digitata_M_contig55891_2_1 and L_digitata_M_contig63992_1_1) or (L_digitata_M_contig29934_3_1) or (L_digitata_M_contig3747_2_1) or (L_digitata_M_contig79671_1_1) or (L_digitata_M_contig109303_1_1 and L_digitata_M_contig24409_2_1 and L_digitata_M_contig24409_4_1 and L_digitata_M_contig29934_3_1) or (L_digitata_M_contig149574_1_1 and L_digitata_M_contig116573_1_1 and L_digitata_M_contig3645_4_1 and L_digitata_M_contig113054_1_1 and L_digitata_M_contig58017_2_1 and L_digitata_M_contig78370_1_1 and L_digitata_M_contig3645_2_1 and L_digitata_M_contig29105_1_2) or (L_digitata_M_contig61075_2_1 and L_digitata_M_contig53476_1_1 and L_digitata_M_contig16123_1_1) or (L_digitata_M_contig3645_2_1 and L_digitata_M_contig3645_4_1 and L_digitata_M_contig29105_1_2) or (L_digitata_M_contig81420_1_1 and L_digitata_M_contig26984_3_1) or (L_digitata_M_contig149574_1_1 and L_digitata_M_contig113054_1_1 and L_digitata_M_contig58017_2_1 and L_digitata_M_contig78370_1_1 and L_digitata_M_contig116573_1_1) or (L_digitata_M_contig149574_1_1 and L_digitata_M_contig116573_1_1 and L_digitata_M_contig113054_1_1 and L_digitata_M_contig78370_1_1) or (L_digitata_M_contig58017_2_1) or (L_digitata_M_contig109303_1_1 and L_digitata_M_contig24409_2_1) or (L_digitata_M_contig116573_1_1) or (L_digitata_M_contig78370_1_1) or (L_digitata_M_contig55891_2_1 and L_digitata_M_contig63992_1_1) or (L_digitata_M_contig144287_1_1) | -
GLUTRNAREDUCT-RXN | an L-glutamyl-[tRNAGlu] + NADPH + H+ => (S)-4-amino-5-oxopentanoate + NADP+ + a tRNAglu | cytosol | - | (L_digitata_M_contig140497_1_1 and L_digitata_M_contig928_5_1 and L_digitata_M_contig144821_1_1) or (L_digitata_M_contig928_5_1) or (L_digitata_M_contig140497_1_1 and L_digitata_M_contig144821_1_1) or (L_digitata_M_contig140497_1_1) or (L_digitata_M_contig144821_1_1) | -
(S)-4-Amino-5-oxopentanoate 4,5-aminomutase | (S)-4-amino-5-oxopentanoate => 5-aminolevulinate | cytosol | - | (L_digitata_M_contig127650_1_1 and L_digitata_M_contig115328_1_1 and L_digitata_M_contig132390_1_1) or (L_digitata_M_contig127650_1_1 and L_digitata_M_contig132390_1_1) | -
5-Aminolevulinate hydro-lyase(adding 5-aminolevulinate and | 2 5-aminolevulinate => 2 H2O + porphobilinogen + H+ | cytosol | - | (L_digitata_M_contig1378_6_1) or (L_digitata_M_contig6544_3_1) or (L_digitata_M_contig140503_1_1) or (L_digitata_M_contig2867_7_1) | -
Porphobilinogen ammonia-lyase (polymerizing) | 4 porphobilinogen + H2O => preuroporphyrinogen + 4 ammonium | cytosol | - | L_digitata_M_contig82105_2_1 and L_digitata_M_contig99715_1_1 | -
Hydroxymethylbilane hydro-lyase(cyclizing) | preuroporphyrinogen => uroporphyrinogen-III + H2O | cytosol | - | (L_digitata_M_contig87321_1_1) or (L_digitata_M_contig6416_2_1) or (L_digitata_M_contig115474_1_1) or (L_digitata_M_contig92160_1_1) | -

Subsystem: tetrapyrrole biosynthesis I (from glutamate)